Organism: Cognatishimia activa. Proteins placed by automatic annotation (unreviewed entries).

Sub-pathway: N(2)-acetyl-L-ornithine from L-glutamate
Step 1 of 4: amino-acid N-acetyltransferase (EC 2.3.1.1); glutamate N-acetyltransferase (EC 2.3.1.35). Genes: argJ (TA5114_00411, A0A0P1ILX7)
  L-glutamate + acetyl-CoA = N-acetyl-L-glutamate + CoA + H(+) [RHEA:24292]
  N(2)-acetyl-L-ornithine + L-glutamate = N-acetyl-L-glutamate + L-ornithine [RHEA:15349]
Step 2 of 4: acetylglutamate kinase (EC 2.7.2.8). Genes: argB (TA5114_00619, A0A0N7MBA1)
  N-acetyl-L-glutamate + ATP = N-acetyl-L-glutamyl 5-phosphate + ADP [RHEA:14629]
Step 3 of 4: N-acetyl-gamma-glutamyl-phosphate reductase (EC 1.2.1.38). Genes: argC (TA5114_02841, A0A0P1ITV1)
  N-acetyl-L-glutamate 5-semialdehyde + phosphate + NADP(+) = N-acetyl-L-glutamyl 5-phosphate + NADPH + H(+) [RHEA:21588]
Step 4 of 4: acetylornithine transaminase (EC 2.6.1.11). Genes: aruC (TA5114_02280, A0A0P1IS93)
  N(2)-acetyl-L-ornithine + 2-oxoglutarate = N-acetyl-L-glutamate 5-semialdehyde + L-glutamate [RHEA:18049]

Sub-pathway: carbamoyl phosphate from bicarbonate
Step 1 of 1: carbamoyl-phosphate synthase (glutamine-hydrolyzing) (EC 6.3.5.5). Genes: carA (TA5114_01449, A0A0N7MBK3)
  hydrogencarbonate + L-glutamine + 2 ATP + H2O = carbamoyl phosphate + L-glutamate + 2 ADP + phosphate + 2 H(+) [RHEA:18633]
  L-glutamine + H2O = L-glutamate + NH4(+) [RHEA:15889]
Step 1 of 1: carbamoyl-phosphate synthase (glutamine-hydrolyzing) (EC 6.3.5.5); carbamoyl-phosphate synthase (ammonia) (EC 6.3.4.16). Genes: carB (TA5114_02261, A0A0P1IS77)
  hydrogencarbonate + L-glutamine + 2 ATP + H2O = carbamoyl phosphate + L-glutamate + 2 ADP + phosphate + 2 H(+) [RHEA:18633]
  hydrogencarbonate + NH4(+) + 2 ATP = carbamoyl phosphate + 2 ADP + phosphate + 2 H(+) [RHEA:18029]

Sub-pathway: L-arginine from L-ornithine and carbamoyl phosphate
Step 2 of 3: argininosuccinate synthase (EC 6.3.4.5). Genes: argG (TA5114_00377, A0A0N7MB71)
  L-citrulline + L-aspartate + ATP = 2-(N(omega)-L-arginino)succinate + AMP + diphosphate + H(+) [RHEA:10932]
Step 3 of 3: argininosuccinate lyase (EC 4.3.2.1). Genes: argH1 (TA5114_01909, A0A0P1IRI6)
  2-(N(omega)-L-arginino)succinate = fumarate + L-arginine [RHEA:24020]

Pathway: L-arginine biosynthesis (amino-acid biosynthesis) in Cognatishimia activa.
